One subsystem of EMBL GEMs Zunongwangia profunda SM A87 SMA 87, a genome-scale metabolic model of Zunongwangia profunda SM A87 SMA 87: 19 reactions and 17 genes.
The model file names no subsystems; reactions are grouped by the subsystem or pathway that their identifiers have in BiGG, VMH, KEGG or MetaCyc, so a group may be only a fragment of its pathway.

1. 3-hydroxyisobutyryl-CoA hydrolase, EC 3.1.2.4
   H2O + (S)-3-Hydroxyisobutyryl-CoA → CoA + H+ + 3-Hydroxy-2-methylpropanoate  (cytosol)

2. Acetolactate synthase, EC 2.2.1.6
   H+ + 2 Pyruvate → (S)-2-Acetolactate + CO2  (cytosol)
   Genes: WP_013072218.1 and WP_013072219.1

3. Ketol-acid reductoisomerase (2,3-dihydroxy-3-methylbutanoate), EC 1.1.1.86
   (R)-2,3-Dihydroxy-3-methylbutanoate + NADP+ ⇌ (S)-2-Acetolactate + H+ + NADPH  (cytosol)
   Genes: WP_041578924.1

4. Acyl CoA dehydrogenase  isobutyryl CoA, EC 1.3.99.2
   O2 + 2 Isobutyryl-CoA → 2 H2O + 2 2-Methylprop-2-enoyl-CoA  (cytosol)
   Genes: WP_013071890.1

5. Dihydroxy-acid dehydratase (2,3-dihydroxy-3-methylbutanoate), EC 4.2.1.9
   (R)-2,3-Dihydroxy-3-methylbutanoate → 3-Methyl-2-oxobutanoate + H2O  (cytosol)
   Genes: WP_013072006.1 or WP_041578925.1

6. 2-isopropylmalate synthase, EC 2.3.3.13
   3-Methyl-2-oxobutanoate + Acetyl-CoA + H2O → 3-Carboxy-3-hydroxy-4-methylpentanoate + CoA + H+  (cytosol)
   Genes: WP_013071171.1

7. 2-isopropylmalate hydratase, EC 4.2.1.33
   2-Isopropylmaleate + H2O ⇌ 3-Carboxy-3-hydroxy-4-methylpentanoate  (cytosol)
   Genes: WP_013071170.1 or (WP_013071169.1 and WP_013071170.1)

8. Valine dehydrogenase, EC 1.4.1.23, 1.4.1.9
   H2O + NAD+ + L-Valine ⇌ 3-Methyl-2-oxobutanoate + H+ + NADH + Ammonium  (cytosol)
   Genes: WP_013070357.1

9. Valine transaminase, EC 2.6.1.6
   2-Oxoglutarate + L-Valine ⇌ 3-Methyl-2-oxobutanoate + L-Glutamate  (cytosol)
   Genes: WP_013071115.1 or WP_013071942.1 or WP_013072543.1

10. Isoleucine transaminase, EC 2.6.1.42
   2-Oxoglutarate + L-Isoleucine ⇌ (S)-3-Methyl-2-oxopentanoate + L-Glutamate  (cytosol)
   Genes: WP_013071942.1 or WP_013072543.1

11. Leucine transaminase, EC 2.6.1.67
   2-Oxoglutarate + L-Leucine ⇌ 4-Methyl-2-oxopentanoate + L-Glutamate  (cytosol)
   Genes: WP_013071115.1 or WP_013071942.1 or WP_013072543.1

12. L leucine dehydrogenase, EC 1.4.1.9
   H2O + L-Leucine + NAD+ ⇌ 4-Methyl-2-oxopentanoate + H+ + NADH + Ammonium  (cytosol)
   Genes: WP_013070357.1

13. 3-isopropylmalate dehydrogenase, EC 1.1.1.85
   3-Carboxy-2-hydroxy-4-methylpentanoate + NAD+ → 3-Carboxy-4-methyl-2-oxopentanoate + H+ + NADH  (cytosol)
   Genes: WP_013071168.1

14. 2-Oxo-4-methyl-3-carboxypentanoate decarboxylation, EC 1.1.1.85
   3-Carboxy-4-methyl-2-oxopentanoate + H+ → 4-Methyl-2-oxopentanoate + CO2  (cytosol)
   Genes: none (spontaneous)

15. 3-isopropylmalate dehydratase, EC 4.2.1.33
   3-Carboxy-2-hydroxy-4-methylpentanoate ⇌ 2-Isopropylmaleate + H2O  (cytosol)
   Genes: WP_013071170.1 or (WP_013071169.1 and WP_013071170.1)

16. L-threonine deaminase, EC 4.3.1.19
   L-Threonine → 2-Oxobutanoate + Ammonium  (cytosol)
   Genes: WP_013072216.1 or WP_013073036.1 or WP_086026155.1

17. 2-aceto-2-hydroxybutanoate synthase, EC 2.2.1.6
   2-Oxobutanoate + H+ + Pyruvate → (S)-2-Aceto-2-hydroxybutanoate + CO2  (cytosol)
   Genes: WP_013072218.1 and WP_013072219.1

18. Ketol-acid reductoisomerase (2-Acetolactate), EC 1.1.1.86
   (S)-2-Aceto-2-hydroxybutanoate + H+ + NADPH ⇌ (R)-2,3-Dihydroxy-3-methylpentanoate + NADP+  (cytosol)
   Genes: WP_041578924.1

19. Dihydroxy-acid dehydratase (2,3-dihydroxy-3-methylpentanoate), EC 4.2.1.9
   (R)-2,3-Dihydroxy-3-methylpentanoate → (S)-3-Methyl-2-oxopentanoate + H2O  (cytosol)
   Genes: WP_013072006.1 or WP_041578925.1

Subsystem: Valine, leucine, and isoleucine metabolism